Pathway: Phenylalanine metabolism - Actomonas aquatica
KEGG pathway aaqw00360
Organism: Actomonas aquatica (Prokaryotes > Bacteria > Verrucomicrobiota > Actomonas)
Genes are placed on KEGG's reference pathway by orthology. The organism may not use every step.
Only part of this genome's gene assignments is listed here.
Class: Metabolism > Amino acid metabolism

Reactions:
  2-Hydroxy-2,4-pentadienoate => 4-Hydroxy-2-oxopentanoate. 2-Hydroxy-2,4-pentadienoate + H2O <=> 4-Hydroxy-2-oxopentanoate (R02601, EC 4.2.1.80). Catalysed by 2-keto-4-pentenoate hydratase: K1X11_000470.
  4-Hydroxy-2-oxopentanoate => Acetaldehyde. Acetaldehyde + Pyruvate <=> 4-Hydroxy-2-oxopentanoate (R00750, EC 4.1.3.39). Catalysed by 4-hydroxy 2-oxovalerate aldolase: dmpG (K1X11_007825).
  Acetaldehyde <=> Acetyl-CoA. Acetaldehyde + CoA + NAD+ <=> Acetyl-CoA + NADH + H+ (R00228, EC 1.2.1.10). Catalysed by acetaldehyde dehydrogenase: K1X11_007830.
  Phenylpyruvate <=> L-Phenylalanine. L-Phenylalanine + 2-Oxoglutarate <=> Phenylpyruvate + L-Glutamate (R00694, EC 2.6.1.1, 2.6.1.9). Catalysed by aspartate aminotransferase: K1X11_006230; histidinol-phosphate aminotransferase: hisC (K1X11_009500), hisC (K1X11_020335).
  L-Phenylalanine => 2-Phenylacetamide. L-Phenylalanine + Oxygen <=> 2-Phenylacetamide + CO2 (R00698, EC 1.11.1.21). Catalysed by catalase-peroxidase: katG (K1X11_021505).
